One subsystem of AGORA2 Bacillus endophyticus 2102, a genome-scale metabolic model of Bacillus endophyticus 2102, version 2.01: 4 reactions and 4 genes.

1. galactarate dehydratase, EC 4.2.1.42
   D-Galactarate => 5-Dehydro-4-deoxy-D-glucarate + Water  (cytosol)
   Genes: g.25385.CDS.4052 or g.25385.CDS.1607

2. 5-Dehydro-4-deoxy-D-glucarate hydro-lyase (decarboxylating), irreversible
   5-Dehydro-4-deoxy-D-glucarate + proton => 2,5-Dioxopentanoate + Carbon dioxide + Water  (cytosol)
   Genes: g.25385.CDS.4179

3. glucarate dehydratase, EC 4.2.1.40
   D-glucarate(2-) => 5-Dehydro-4-deoxy-D-glucarate + Water  (cytosol)
   Genes: g.25385.CDS.4213

4. D-glucarate hydro-lyase, EC 4.2.1.40
   D-glucarate(2-) => 2-Dehydro-3-deoxy-D-glucarate + Water  (cytosol)
   Genes: g.25385.CDS.4213

Subsystem: Ascorbate and aldarate metabolism